MicroRNAs in cancer - Carlito syrichta (Philippine tarsier)
KEGG pathway csyr05206
Organism: Carlito syrichta (Philippine tarsier) (Eukaryotes > Animals > Mammals > Primates)
The steps and any description are KEGG's general ones. This genome's genes are matched to them by orthology.
Class: Human Diseases > Cancer: overview

MicroRNA (miRNA) is a cluster of small non-encoding RNA molecules of 21 - 23 nucleotides in length, which controls gene expression post-transcriptionally either via the degradation of target mRNAs or the inhibition of protein translation. Using high-throughput profiling, dysregulation of miRNAs has been widely observed in different stages of cancer. The upregulation (overexpression) of specific miRNAs could lead to the repression of tumor suppressor gene expression, and conversely the downregulation of specific miRNAs could result in an increase of oncogene expression; both these situations induce subsequent malignant effects on cell proliferation, differentiation, and apoptosis that lead to tumor growth and progress. The miRNA signatures of cancer observed in various studies differ significantly. These inconsistencies occur due to the differences in the study populations and methodologies used. This pathway map shows the summarized results from various studies in 9 cancers, each of which is presented in a review article.

Genes:
- WNT3A (103263952): protein Wnt-3a [K00312]
- HMOX1 (103251005): heme oxygenase 1 [K00510; EC 1.14.14.18]
- DNMT1 (103255666): DNA (cytosine-5)-methyltransferase 1 [K00558; EC 2.1.1.37]
- PIK3CD (103251553): phosphatidylinositol 4,5-bisphosphate 3-kinase catalytic subunit delta isoform isoform X1 [K00922; EC 2.7.1.153]
- PIK3CA (103266233): phosphatidylinositol 4,5-bisphosphate 3-kinase catalytic subunit alpha isoform [K00922; EC 2.7.1.153]
- PIK3CB (103276054): phosphatidylinositol 4,5-bisphosphate 3-kinase catalytic subunit beta isoform isoform X2 [K00922; EC 2.7.1.153]
- PTEN (103274296): phosphatidylinositol 3,4,5-trisphosphate 3-phosphatase and dual-specificity protein phosphatase PTEN isoform X1 [K01110; EC 3.1.3.16, 3.1.3.48, 3.1.3.67]
- PLCG1 (103262907): 1-phosphatidylinositol 4,5-bisphosphate phosphodiesterase gamma-1 isoform X1 [K01116; EC 3.1.4.11]
- PLAU (103271491): urokinase-type plasminogen activator isoform X1 [K01348; EC 3.4.21.73]
- MMP9 (103260266): matrix metalloproteinase-9 [K01403; EC 3.4.24.35]
- GLS (103256405): glutaminase kidney isoform, mitochondrial [K01425; EC 3.5.1.2]
- GLS2 (103275140): glutaminase liver isoform, mitochondrial isoform X1 [K01425; EC 3.5.1.2]
- APC (103263000): adenomatous polyposis coli protein isoform X2 [K02085]
- 103276439: cyclin-dependent kinase 6 [K02091; EC 2.7.11.22]
- BCL2 (103274703): apoptosis regulator Bcl-2 [K02161]
- 103257846: caspase-3 [K02187; EC 3.4.22.56]
- FZD3 (103272217): frizzled-3 [K02329]
- 103252798: myeloid leukemia cell differntiation protein MCL-1 [K02539]
- NFKB1 (103274648): nuclear factor NF-kappa-B p105 subunit isoform X1 [K02580]
- NOTCH1 (103250668): neurogenic locus notch homolog protein 1 [K02599]
- PIK3R1 (103262537): phosphatidylinositol 3-kinase regulatory subunit alpha isoform X2 [K02649]
- PIK3R3 (103272136): phosphatidylinositol 3-kinase regulatory subunit gamma isoform X2 [K02649]
- PRKCA (103269994): protein kinase C alpha type [K02677; EC 2.7.11.13]
- HRAS (103250130): GTPase HRas isoform X1 [K02833]
- SOS1 (103270607): son of sevenless homolog 1 isoform X1 [K03099]
- SOS2 (103276422): son of sevenless homolog 2 isoform X2 [K03099]
- PDGFA (103255351): platelet-derived growth factor subunit A [K04359]
- EGFR (103268107): epidermal growth factor receptor [K04361; EC 2.7.10.1]
- PDGFRA (103249185): platelet-derived growth factor receptor alpha [K04363; EC 2.7.10.1]
- GRB2 (103275922): growth factor receptor-bound protein 2 isoform X1 [K04364]
- RAF1 (103263745): RAF proto-oncogene serine/threonine-protein kinase isoform X3 [K04366; EC 2.7.11.1]
- MAP2K1 (103277453): dual specificity mitogen-activated protein kinase kinase 1 [K04368; EC 2.7.12.2]
- 103251709: dual specificity mitogen-activated protein kinase kinase 2 [K04369; EC 2.7.12.2]
- MAPK1 (103265435): mitogen-activated protein kinase 1 isoform X1 [K04371; EC 2.7.11.24]
- MAPK3 (103274188): mitogen-activated protein kinase 3 [K04371; EC 2.7.11.24]
- MYC (103264057): myc proto-oncogene protein [K04377]
- 103257773: stathmin-like [K04381]
- 103270080: stathmin isoform X1 [K04381]
- CRKL (103271341): crk-like protein [K04438]
- CRK (103275951): adapter molecule crk isoform X1 [K04438]
- RPS6KA5 (103266841): ribosomal protein S6 kinase alpha-5 [K04445; EC 2.7.11.1]
- TP53 (103264637): cellular tumor antigen p53 [K04451]
- MAPK7 (103273099): mitogen-activated protein kinase 7 [K04464; EC 2.7.11.24]
- EP300 (103271980): histone acetyltransferase p300 [K04498; EC 2.3.1.48]
- CREBBP (103273679): CREB-binding protein isoform X1 [K04498; EC 2.3.1.48]
- CCND1 (103252197): G1/S-specific cyclin-D1 [K04503]
- RHOA (103250976): transforming protein RhoA isoform X1 [K04513]
- 103253660: transforming protein RhoA-like [K04513]
- ROCK1 (103272758): rho-associated protein kinase 1 isoform X1 [K04514; EC 2.7.11.39]
- BMPR2 (103267609): bone morphogenetic protein receptor type-2 [K04671; EC 2.7.11.30]
- STAT3 (103267743): LOW QUALITY PROTEIN: signal transducer and activator of transcription 3 [K04692]
- 103273032: signal transducer and activator of transcription 3 [K04692]
- 103277171: LOW QUALITY PROTEIN: signal transducer and activator of transcription 3-like [K04692]
- PIM1 (103258887): serine/threonine-protein kinase pim-1 [K04702; EC 2.7.11.1]
- ATM (103257608): serine-protein kinase ATM [K04728; EC 2.7.11.1]
- ERBB2 (103251030): receptor tyrosine-protein kinase erbB-2 [K05083; EC 2.7.10.1]
- 103271002: receptor tyrosine-protein kinase erbB-3 [K05084; EC 2.7.10.1]
- PDGFRB (103263367): platelet-derived growth factor receptor beta [K05089; EC 2.7.10.1]
- FGFR3 (103272218): fibroblast growth factor receptor 3 [K05094; EC 2.7.10.1]
- MET (103268739): hepatocyte growth factor receptor isoform X2 [K05099; EC 2.7.10.1]
- VEGFA (103262949): vascular endothelial growth factor A isoform X2 [K05448]
- EFNA4 (103250011): ephrin-A [K05462]
- EFNA1 (103251494): ephrin-A [K05462]
- EFNA3 (103252436): ephrin-A [K05462]
- EFNA5 (103262837): ephrin-A [K05462]
- ABCB1 (103263653): multidrug resistance protein 1 isoform X1 [K05658; EC 7.6.2.2]
- ABCC1 (103271439): multidrug resistance-associated protein 1 [K05665; EC 7.6.2.3]
- PAK4 (103276952): serine/threonine-protein kinase PAK 4 [K05734; EC 2.7.11.1]
- RDX (103258876): radixin isoform X1 [K05762]
- PLCG2 (103267377): 1-phosphatidylinositol 4,5-bisphosphate phosphodiesterase gamma-2 [K05859; EC 3.1.4.11]
- CDC25B (103268973): M-phase inducer phosphatase 2 isoform X1 [K05866; EC 3.1.3.48]
- CDC25C (103261706): M-phase inducer phosphatase 3 [K05867; EC 3.1.3.48]
- HDAC1 (103269170): histone deacetylase 1 isoform X1 [K06067; EC 3.5.1.98]
- HDAC2 (103269606): histone deacetylase 2 [K06067; EC 3.5.1.98]
- 103275368: histone deacetylase 1 [K06067; EC 3.5.1.98]
- TNC (103259510): tenascin isoform X1 [K06252]
- 103267853: tenascin [K06252]
- TNXB (103271304): tenascin-X [K06252]
- TNN (103273155): tenascin-N isoform X1 [K06252]
- CD44 (103272101): CD44 antigen [K06256]
- SHC1 (103249998): SHC-transforming protein 1 isoform X1 [K06279]
- ITGA5 (103256307): integrin alpha-5 [K06484]
- ABL1 (103258968): tyrosine-protein kinase ABL1 [K06619; EC 2.7.10.2]
- E2F3 (103260979): transcription factor E2F3 [K06620]
- 103259932: cyclin-dependent kinase inhibitor 2A [K06621]
- CDKN1B (103264812): LOW QUALITY PROTEIN: cyclin-dependent kinase inhibitor 1B [K06624]
- CDKN1A (103266974): cyclin-dependent kinase inhibitor 1 [K06625]
- CCNE1 (103267956): G1/S-specific cyclin-E1 [K06626]
- CCNE2 (103277250): G1/S-specific cyclin-E2 isoform X1 [K06626]
- 103250373: E3 ubiquitin-protein ligase Mdm2-like [K06643; EC 2.3.2.27]
- CDC25A (103251011): M-phase inducer phosphatase 1 isoform X1 [K06645; EC 3.1.3.48]
- MTOR (103272291): serine/threonine-protein kinase mTOR [K07203; EC 2.7.11.1]
- RPTOR (103251875): regulatory-associated protein of mTOR [K07204]
- IKBKB (103256847): inhibitor of nuclear factor kappa-B kinase subunit beta isoform X1 [K07209; EC 2.7.11.10]
- CYP1B1 (103271895): cytochrome P450 1B1 [K07410; EC 1.14.14.1]
- CYP24A1 (103265086): LOW QUALITY PROTEIN: 1,25-dihydroxyvitamin D(3) 24-hydroxylase, mitochondrial [K07436; EC 1.14.15.16]
- VIM (103258679): vimentin isoform X1 [K07606]
- 103262495: vimentin isoform X1 [K07606]
- KRAS (103263630): GTPase KRas isoform X2 [K07827]
- NRAS (103259236): GTPase NRas [K07828]
- MMP16 (103265327): matrix metalloproteinase-16 (membrane-inserted) [K07996; EC 3.4.24.-]
- EZR (103250389): ezrin isoform X3 [K08007]
- DDIT4 (103275084): DNA damage-inducible transcript 4 protein isoform X1 [K08270]
- ST14 (103260243): suppressor of tumorigenicity 14 protein [K08670; EC 3.4.21.109]
- HOXD10 (103263780): homeobox protein Hox-D10 [K09295]
- ZEB1 (103267140): zinc finger E-box-binding homeobox 1 [K09299]
- E2F2 (103264171): transcription factor E2F2 [K09389]
- RASSF1 (103255455): Ras association domain-containing protein 1 [K09850]
- MDM4 (103269092): protein Mdm4 isoform X1 [K10127]
- SERPINB5 (103257382): serpin B5 [K10139]
- CCNG1 (103276193): cyclin G1 [K10145]
- TP63 (103274066): tumor protein 63 isoform X1 [K10149]
- CCND2 (103250109): G1/S-specific cyclin-D2 [K10151]
- 103253538: tropomyosin alpha-1 chain [K10373]
- 103262462: tropomyosin alpha-4 chain isoform X3 [K10373]
- UBE2I (103272835): SUMO-conjugating enzyme UBC9 [K10577]
- BRCA1 (103267879): breast cancer type 1 susceptibility protein [K10605; EC 2.3.2.27]
- HDAC4 (103254917): histone deacetylase 4 isoform X1 [K11406; EC 3.5.1.98]
- HDAC5 (103255596): LOW QUALITY PROTEIN: histone deacetylase 5 [K11406; EC 3.5.1.98]
- SIRT1 (103264607): NAD-dependent protein deacetylase sirtuin-1 isoform X1 [K11411; EC 2.3.1.286]
- EZH2 (103259718): histone-lysine N-methyltransferase EZH2 isoform X1 [K11430; EC 2.1.1.356]
- DICER1 (103261440): endoribonuclease Dicer [K11592; EC 3.1.26.-]
- PTGS2 (103275362): prostaglandin G/H synthase 2 [K11987; EC 1.14.99.1]
- TRIM71 (103272684): E3 ubiquitin-protein ligase TRIM71 [K12035; EC 2.3.2.27]
- HNRNPK (103252308): heterogeneous nuclear ribonucleoprotein K [K12886]
- 103259919: heterogeneous nuclear ribonucleoprotein K [K12886]
- TGFB2 (103254860): transforming growth factor beta-2 isoform X1 [K13376]
- SLC7A1 (103262275): solute carrier family 7 (cationic amino acid transporter), member 1 [K13863]
- BAK1 (103262464): bcl-2 homologous antagonist/killer [K14021]
- SLC45A3 (103275878): solute carrier family 45, member 3 [K15379]
- IRS1 (103259285): insulin receptor substrate 1 [K16172]
- BCL2L11 (103255208): bcl-2-like protein 11 isoform X1 [K16341]
- THBS1 (103255767): thrombospondin-1 [K16857]
- PDCD4 (103257217): programmed cell death protein 4 [K16865]
- TIMP3 (103253749): metalloproteinase inhibitor 3 [K16866]
- SPRY2 (103259573): protein sprouty homolog 2 [K17383]
- PDGFB (103250983): platelet-derived growth factor subunit B [K17386]
- KIF23 (103273817): kinesin-like protein KIF23 [K17387]
- CDCA5 (103277334): sororin [K17390]
- IGF2BP1 (103266011): insulin-like growth factor 2 mRNA-binding protein 1 [K17391]
- DNMT3A (103262647): DNA (cytosine-5)-methyltransferase 3A [K17398; EC 2.1.1.37]
- ZFPM2 (103263208): zinc finger protein ZFPM2 [K17442]
- SHC4 (103272388): SHC-transforming protein 4 [K17449]
- E2F1 (103253965): transcription factor E2F1 [K17454]
- BMF (103272331): Bcl-2-modifying factor [K17460]
- RECK (103273396): reversion-inducing-cysteine-rich protein with kazal motifs [K17461]
- 103272114: protein kinase C epsilon type [K18050; EC 2.7.11.13]
- PRKCB (103251444): protein kinase C beta type isoform X1 [K19662; EC 2.7.11.13]
- PRKCG (103276479): protein kinase C gamma type [K19663; EC 2.7.11.13]
- NOTCH2 (103249203): neurogenic locus notch homolog protein 2 [K20994]
- NOTCH3 (103260800): neurogenic locus notch homolog protein 3 [K20995]
- NOTCH4 (103271316): neurogenic locus notch homolog protein 4 [K20996]
- ZEB2 (103261080): zinc finger E-box-binding homeobox 2 isoform X1 [K23560]
- SOX4 (103273633): transcription factor SOX-4 [K23581]
- FOXP1 (103265143): forkhead box protein P1 isoform X4 [K23582]
